Organism: Bacillus fungorum. Proteins placed by automatic annotation (unreviewed entries).

Sub-pathway: (S)-tetrahydrodipicolinate from L-aspartate
Step 1 of 4: aspartate kinase (EC 2.7.2.4). Genes: CO726_18550 (A0A2G6QAP0), CO726_03480 (A0A2G6QIC7)
  L-aspartate + ATP = 4-phospho-L-aspartate + ADP [RHEA:23776]
Step 2 of 4: aspartate-semialdehyde dehydrogenase (EC 1.2.1.11). Genes: asd (CO726_03475, A0A2G6QI61)
  L-aspartate 4-semialdehyde + phosphate + NADP(+) = 4-phospho-L-aspartate + NADPH + H(+) [RHEA:24284]
Step 3 of 4: 4-hydroxy-tetrahydrodipicolinate synthase (EC 4.3.3.7). Genes: dapA (CO726_13520, A0A2G6QCZ1), dapA (CO726_03485, A0A2G6QI26)
  L-aspartate 4-semialdehyde + pyruvate = (2S,4S)-4-hydroxy-2,3,4,5-tetrahydrodipicolinate + H2O + H(+) [RHEA:34171]
Step 4 of 4: 4-hydroxy-tetrahydrodipicolinate reductase (EC 1.17.1.8). Genes: dapB (CO726_07700, A0A2G6QGA5)
  (S)-2,3,4,5-tetrahydrodipicolinate + NAD(+) + H2O = (2S,4S)-4-hydroxy-2,3,4,5-tetrahydrodipicolinate + NADH + H(+) [RHEA:35323]
  (S)-2,3,4,5-tetrahydrodipicolinate + NADP(+) + H2O = (2S,4S)-4-hydroxy-2,3,4,5-tetrahydrodipicolinate + NADPH + H(+) [RHEA:35331]

Sub-pathway: LL-2,6-diaminopimelate from (S)-tetrahydrodipicolinate (acetylase route)
Step 1 of 3: tetrahydrodipicolinate N-acetyltransferase (EC 2.3.1.89). Genes: dapD (CO726_02220, A0A2G6QK19)
  (S)-2,3,4,5-tetrahydrodipicolinate + acetyl-CoA + H2O = L-2-acetamido-6-oxoheptanedioate + CoA [RHEA:13085]
Step 3 of 3: N-acetyldiaminopimelate deacetylase (EC 3.5.1.47). Genes: CO726_02225 (A0A2G6QJV8)
  N-acetyl-(2S,6S)-2,6-diaminopimelate + H2O = (2S,6S)-2,6-diaminopimelate + acetate [RHEA:20405]

Sub-pathway: DL-2,6-diaminopimelate from LL-2,6-diaminopimelate
Step 1 of 1: diaminopimelate epimerase (EC 5.1.1.7). Genes: dapF (CO726_22950, A0A2G6Q9L5)
  (2S,6S)-2,6-diaminopimelate = meso-2,6-diaminopimelate [RHEA:15393]

Sub-pathway: L-lysine from DL-2,6-diaminopimelate
Step 1 of 1: diaminopimelate decarboxylase (EC 4.1.1.20). Genes: lysA (CO726_07130, A0A2G6QG22)
  meso-2,6-diaminopimelate + H(+) = L-lysine + CO2 [RHEA:15101]

Pathway: L-lysine biosynthesis via DAP pathway (amino-acid biosynthesis) in Bacillus fungorum.
